Organism: Spiribacter salilacus. Proteins placed by automatic annotation (unreviewed entries).

Sub-pathway: (R)-pantoate from 3-methyl-2-oxobutanoate
Step 1 of 2: 3-methyl-2-oxobutanoate hydroxymethyltransferase (EC 2.1.2.11). Genes: panB (GH984_03640, A0A6N7QQW7)
  (6R)-5,10-methylene-5,6,7,8-tetrahydrofolate + 3-methyl-2-oxobutanoate + H2O = 2-dehydropantoate + (6S)-5,6,7,8-tetrahydrofolate [RHEA:11824]

Sub-pathway: (R)-pantothenate from (R)-pantoate and beta-alanine
Step 1 of 1: pantoate--beta-alanine ligase (AMP-forming) (EC 6.3.2.1). Genes: panC (GH984_03635, A0A6N7QRL5)
  (R)-pantoate + beta-alanine + ATP = (R)-pantothenate + AMP + diphosphate + H(+) [RHEA:10912]

Pathway: (R)-pantothenate biosynthesis (cofactor biosynthesis) in Spiribacter salilacus.
